# Msh4
Organism: Rattus norvegicus (translated from human by orthology)
Identifier: F1M9U4

Regulation collected from pathway and interaction resources:
- Binding partners, no direction known: A6JE18 [HINT, HPRD; PMID 12095912, 32814904]; Mlh1 [HINT, HPRD, SPIKE; PMID 10928988, 32814904, 16189514]; Msh5 [HINT, HPRD, IntAct, Lit-BM-17, SPIKE; PMID 10029069, 12591739, 15489243, 16397227, 22401567, 9787078, 16122992, 16189514]